Vesicle trafficking > post-Golgi trafficking > coat protein recruiting > ARF-GTPase guanyl-nucleotide exchange > ARF-GEF factor (BIG)
Digitaria exilis, MapMan bin assignment (PLAZA 5.0)

Identifier: 22.3.2.2.2
Parent bin: Vesicle trafficking > post-Golgi trafficking > coat protein recruiting > ARF-GTPase guanyl-nucleotide exchange

Genes assigned to this bin (6):
- Dexi2A01G0030310
- Dexi9A01G0041370
- Dexi9B01G0040540
- Dexi4A01G0017880
- Dexi4B01G0017500
- Dexi2B01G0029330
